AMP biosynthesis via de novo pathway in Gimesia alba

Class: Purine metabolism. Proteins placed by automatic annotation (unreviewed entries).

Sub-pathway: AMP from IMP
Step 1 of 2: adenylosuccinate synthase (EC 6.3.4.4). Genes: purA (Pan241w_14410, A0A517RBW6)
  IMP + L-aspartate + GTP = N(6)-(1,2-dicarboxyethyl)-AMP + GDP + phosphate + 2 H(+) [RHEA:15753]
Step 2 of 2: adenylosuccinate lyase (EC 4.3.2.2). Genes: purB (Pan241w_49500, A0A517RLS7)
  (2S)-2-[5-amino-1-(5-phospho-beta-D-ribosyl)imidazole-4-carboxamido]succinate = 5-amino-1-(5-phospho-beta-D-ribosyl)imidazole-4-carboxamide + fumarate [RHEA:23920]
  N(6)-(1,2-dicarboxyethyl)-AMP = fumarate + AMP [RHEA:16853]
